Organism: Musa acuminata
Source: MapMan bin assignment (PLAZA 5.0)

Genes assigned to this bin (2):
- Ma01_g16610
- Ma09_g18290

MapMan bin: Cell cycle organisation > cytokinesis > phragmoplast disassembly > NACK-PQR signalling pathway > microtubule-destabilizing kinesin (NACK)
Identifier: 13.4.4.1.1
Parent bin: Cell cycle organisation > cytokinesis > phragmoplast disassembly > NACK-PQR signalling pathway
